Lipid IV(A) biosynthesis in Pigmentiphaga humi

Class: Glycolipid biosynthesis. Proteins placed by automatic annotation (unreviewed entries).

Sub-pathway: lipid IV(A) from (3R)-3-hydroxytetradecanoyl-[acyl-carrier-protein] and UDP-N-acetyl-alpha-D-glucosamine
Step 1 of 6: acyl-[acyl-carrier-protein]--UDP-N-acetylglucosamine O-acyltransferase (EC 2.3.1.129). Genes: lpxA (PIGHUM_04409, A0A3P4B9N4)
  a (3R)-hydroxyacyl-[ACP] + UDP-N-acetyl-alpha-D-glucosamine = a UDP-3-O-[(3R)-3-hydroxyacyl]-N-acetyl-alpha-D-glucosamine + holo-[ACP] [RHEA:67812]
Step 2 of 6: UDP-3-O-acyl-N-acetylglucosamine deacetylase (EC 3.5.1.108). Genes: lpxC (PIGHUM_01603, A0A3P4B1G3)
  a UDP-3-O-[(3R)-3-hydroxyacyl]-N-acetyl-alpha-D-glucosamine + H2O = a UDP-3-O-[(3R)-3-hydroxyacyl]-alpha-D-glucosamine + acetate [RHEA:67816]
Step 4 of 6: UDP-2,3-diacylglucosamine diphosphatase (EC 3.6.1.54). Genes: lpxH (PIGHUM_02855, A0A3P4B3A7)
  UDP-2-N,3-O-bis[(3R)-3-hydroxytetradecanoyl]-alpha-D-glucosamine + H2O = 2-N,3-O-bis[(3R)-3-hydroxytetradecanoyl]-alpha-D-glucosaminyl 1-phosphate + UMP + 2 H(+) [RHEA:25213]
Step 6 of 6: tetraacyldisaccharide 4'-kinase (EC 2.7.1.130). Genes: lpxK (PIGHUM_03395, A0A3P4B4U5)
  a lipid A disaccharide + ATP = a lipid IVA + ADP + H(+) [RHEA:67840]
